Riboflavin biosynthesis in Nonomuraea fuscirosea

Class: Cofactor biosynthesis. Proteins placed by automatic annotation (unreviewed entries).

Sub-pathway: 2-hydroxy-3-oxobutyl phosphate from D-ribulose 5-phosphate
Step 1 of 1: 3,4-dihydroxy-2-butanone-4-phosphate synthase (EC 4.1.99.12); GTP cyclohydrolase II (EC 3.5.4.25). Genes: ribBA (B0I32_112122, A0A2T0MV13)
  D-ribulose 5-phosphate = (2S)-2-hydroxy-3-oxobutyl phosphate + formate + H(+) [RHEA:18457]
  GTP + 4 H2O = 2,5-diamino-6-hydroxy-4-(5-phosphoribosylamino)-pyrimidine + formate + 2 phosphate + 3 H(+) [RHEA:23704]

Sub-pathway: 5-amino-6-(D-ribitylamino)uracil from GTP
Step 2 of 4: diaminohydroxyphosphoribosylaminopyrimidine deaminase (EC 3.5.4.26); 5-amino-6-(5-phosphoribosylamino)uracil reductase (EC 1.1.1.193). Genes: B0I32_112119 (A0A2T0MUY0)
  2,5-diamino-6-hydroxy-4-(5-phosphoribosylamino)-pyrimidine + H2O + H(+) = 5-amino-6-(5-phospho-D-ribosylamino)uracil + NH4(+) [RHEA:21868]
  5-amino-6-(5-phospho-D-ribitylamino)uracil + NADP(+) = 5-amino-6-(5-phospho-D-ribosylamino)uracil + NADPH + H(+) [RHEA:17845]

Sub-pathway: riboflavin from 2-hydroxy-3-oxobutyl phosphate and 5-amino-6-(D-ribitylamino)uracil
Step 1 of 2: 6,7-dimethyl-8-ribityllumazine synthase (EC 2.5.1.78). Genes: ribH (B0I32_112123, A0A2T0MUY4)
  (2S)-2-hydroxy-3-oxobutyl phosphate + 5-amino-6-(D-ribitylamino)uracil = 6,7-dimethyl-8-(1-D-ribityl)lumazine + phosphate + 2 H2O + H(+) [RHEA:26152]

Not placed at a step:
Other members. Genes: B0I32_108207 (A0A2T0MZM1)
